MapMan bin: 1 > 2 > 9
Species: Solanum tuberosum
Database: MapMan bin assignment (Mercator4 v7, UniTato)
Identifier: 1.2.9
Parent bin: Photosynthesis > calvin cycle

Genes assigned to this bin (1):
- Soltu.DM.01G036630
